L-phenylalanine degradation in Vitreoscilla filiformis

Class: Amino-acid degradation. Proteins placed by automatic annotation (unreviewed entries).

Sub-pathway: acetoacetate and fumarate from L-phenylalanine
Step 1 of 6: phenylalanine 4-monooxygenase (EC 1.14.16.1). Genes: VITFI_CDS0676 (A0A221KBU9)
  (6R)-L-erythro-5,6,7,8-tetrahydrobiopterin + L-phenylalanine + O2 = (4aS,6R)-4a-hydroxy-L-erythro-5,6,7,8-tetrahydrobiopterin + L-tyrosine [RHEA:20273]

Not placed at a step:
Other members. Genes: VITFI_CDS0227 (A0A221KAH4)
